EMBL GEMs Sinorhizobium fredii NGR234: Glutamate metabolism
Organism: Sinorhizobium fredii NGR234
5 reactions and 11 genes.
The model file names no subsystems; reactions are grouped by the subsystem or pathway that their identifiers have in BiGG, VMH, KEGG or MetaCyc, so a group may be only a fragment of its pathway.

1. Glutamine synthetase, EC 6.3.1.2
   ATP + L-Glutamate + Ammonium -> ADP + L-Glutamine + H+ + Phosphate  (cytosol)
   Genes: YP_002824267.1 or YP_002824872.1 or YP_002825967.1 or YP_002825999.1

2. Glutaminase, EC 6.3.5.5
   L-Glutamine + H2O -> L-Glutamate + Ammonium  (cytosol)
   Genes: YP_002826153.1 or YP_002827342.1

3. Glutamate dehydrogenase  NAD, EC 1.4.1.4
   L-Glutamate + H2O + Nicotinamide adenine dinucleotide -> 2-Oxoglutarate + H+ + Nicotinamide adenine dinucleotide - reduced + Ammonium  (cytosol)
   Genes: NP_444091.1 or YP_002823661.1 or YP_002827809.1

4. Glutamate dehydrogenase (NADP), EC 1.4.1.4
   L-Glutamate + H2O + Nicotinamide adenine dinucleotide phosphate <-> 2-Oxoglutarate + H+ + Nicotinamide adenine dinucleotide phosphate - reduced + Ammonium  (cytosol)
   Genes: YP_002823661.1

5. Glutamate synthase (NADPH), EC 1.4.1.13
   2-Oxoglutarate + L-Glutamine + H+ + Nicotinamide adenine dinucleotide phosphate - reduced -> 2 L-Glutamate + Nicotinamide adenine dinucleotide phosphate  (cytosol)
   Genes: YP_002827367.1 and YP_002827368.1